Quinolate metabolism in Rousettus aegyptiacus

Class: Secondary metabolite metabolism. Proteins placed by automatic annotation (unreviewed entries).

Member: aminocarboxymuconate-semialdehyde decarboxylase (EC 4.1.1.45). Genes: HJG63_000197 (A0A7J8J8Z3)
  (2Z,4Z)-2-amino-3-carboxymuconate 6-semialdehyde + H(+) = 2-aminomuconate 6-semialdehyde + CO2 [RHEA:16557]
